A KEGG organism pathway
Organism: Acinetobacter baylyi (Prokaryotes > Bacteria > other Gammaproteobacteria > Acinetobacter)
The steps and any description are KEGG's general ones. This genome's genes are matched to them by orthology.

## Reactions
  Sulfatide => Galactosylceramide. Sulfatide + H2O <=> Galactosylceramide + Sulfate (R04856, EC 3.1.6.1). Catalysed by arylsulfatase: atsA (ACIAD1598).

The pathway described above: Sphingolipid metabolism - Acinetobacter baylyi
KEGG pathway aci00600
Class: Metabolism > Lipid metabolism
